A KEGG organism pathway
Organism: Empedobacter stercoris (Prokaryotes > Bacteria > Bacteroidota > Empedobacter)
Derived from the reference map by orthology, which does not show that the pathway is active here.

[Reaction sequence 1]
1) L-Methionine => S-Adenosyl-L-methionine. Orthophosphate + Diphosphate + S-Adenosyl-L-methionine <=> ATP + L-Methionine + H2O (R00177, EC 2.5.1.6). Catalysed by S-adenosylmethionine synthetase: HNV03_04120.
2) S-Adenosyl-L-methionine => S-Adenosyl-L-homocysteine. S-Adenosyl-L-methionine + DNA cytosine <=> S-Adenosyl-L-homocysteine + 5-Methylcytosine in DNA (R04858, EC 2.1.1.37). Catalysed by DNA (cytosine-5)-methyltransferase 1: dcm (HNV03_03790).
3) S-Adenosyl-L-homocysteine => L-Homocysteine. S-Adenosyl-L-homocysteine + H2O <=> Adenosine + L-Homocysteine (R00192, EC 3.13.2.1). Catalysed by adenosylhomocysteinase: HNV03_13405.
4) L-Serine + L-Homocysteine => L-Cystathionine. L-Serine + L-Homocysteine <=> L-Cystathionine + H2O (R01290, EC 4.2.1.22). Catalysed by cystathionine beta-synthase: HNV03_01710, HNV03_07745.

[Reaction sequence 2]
1) L-Serine <=> O-Acetyl-L-serine. L-Serine + Acetyl-CoA <=> O-Acetyl-L-serine + CoA (R00586, EC 2.3.1.30). Catalysed by serine O-acetyltransferase: HNV03_12660.
2) O-Acetyl-L-serine + Hydrogen sulfide => L-Cysteine. O-Acetyl-L-serine + Hydrogen sulfide <=> L-Cysteine + Acetate (R00897, EC 2.5.1.47). Catalysed by cysteine synthase: cysK (HNV03_12655).

[Reaction sequence 3 (genes listed for only part of it)]
1) L-Aspartate => 4-Phospho-L-aspartate. ATP + L-Aspartate <=> ADP + 4-Phospho-L-aspartate (R00480, EC 2.7.2.4). Catalysed by aspartate kinase: HNV03_11395.
2) 4-Phospho-L-aspartate => L-Aspartate 4-semialdehyde. L-Aspartate 4-semialdehyde + Orthophosphate + NADP+ <=> 4-Phospho-L-aspartate + NADPH + H+ (R02291, EC 1.2.1.11). Catalysed by aspartate-semialdehyde dehydrogenase: HNV03_11765.
3) L-Aspartate 4-semialdehyde <=> L-Homoserine. L-Homoserine + NAD+ <=> L-Aspartate 4-semialdehyde + NADH + H+ (R01773, EC 1.1.1.3). Catalysed by homoserine dehydrogenase: HNV03_05900. Alternatively: L-Homoserine + NADP+ <=> L-Aspartate 4-semialdehyde + NADPH + H+ (R01775, EC 1.1.1.3). Catalysed by homoserine dehydrogenase: HNV03_05900.
4) L-Homoserine <=> O-Succinyl-L-homoserine. Succinyl-CoA + L-Homoserine <=> CoA + O-Succinyl-L-homoserine (R01777, EC 2.3.1.46). Catalysed by homoserine O-acetyltransferase/O-succinyltransferase: metX (HNV03_11730).
5) O-Succinyl-L-homoserine => L-Cystathionine. Reaction R03260. No gene is listed for this step.
6) From the product of step 3: L-Homoserine => O-Phospho-L-homoserine. Reaction R01771. No gene is listed for this step.
7) O-Phospho-L-homoserine => L-Cystathionine. Reaction R13363. No gene is listed for this step.
8) L-Cystathionine => L-Homocysteine. L-Cystathionine + H2O <=> L-Homocysteine + Ammonia + Pyruvate (R01286, EC 4.4.1.13). Catalysed by cysteine-S-conjugate beta-lyase: HNV03_10795.
9) L-Homocysteine => L-Methionine. 5-Methyltetrahydrofolate + L-Homocysteine <=> Tetrahydrofolate + L-Methionine (R00946, EC 2.1.1.13). Catalysed by 5-methyltetrahydrofolate--homocysteine methyltransferase: HNV03_05905, metH (HNV03_05910).

[Further reactions]
- 5'-Methylthioadenosine => 5-Methylthio-D-ribose. 5'-Methylthioadenosine + H2O <=> Adenine + 5-Methylthio-D-ribose (R01401, EC 3.2.2.9). Catalysed by adenosylhomocysteine nucleosidase: HNV03_02555, HNV03_07440.
- S-Adenosyl-L-homocysteine => S-Ribosyl-L-homocysteine. S-Adenosyl-L-homocysteine + H2O <=> S-Ribosyl-L-homocysteine + Adenine (R00194, EC 3.2.2.9). Catalysed by adenosylhomocysteine nucleosidase: HNV03_02555, HNV03_07440.
- Methanethiol => L-Methionine. O-Acetyl-L-homoserine + Methanethiol <=> L-Methionine + Acetate (R00651, EC 2.5.1.49). Catalysed by O-acetylhomoserine (thiol)-lyase: HNV03_11735.
- L-Homoserine => O-Acetyl-L-homoserine. Acetyl-CoA + L-Homoserine <=> CoA + O-Acetyl-L-homoserine (R01776, EC 2.3.1.31). Catalysed by homoserine O-acetyltransferase/O-succinyltransferase: metX.
- O-Acetyl-L-homoserine => L-Homocysteine. O-Acetyl-L-homoserine + Hydrogen sulfide <=> L-Homocysteine + Acetate (R01287, EC 2.5.1.49). Catalysed by O-acetylhomoserine (thiol)-lyase: HNV03_11735.
- O-Acetyl-L-homoserine => L-Homocysteine. O-Acetyl-L-homoserine + Thiosulfate + Thioredoxin + H+ <=> L-Homocysteine + Sulfite + Thioredoxin disulfide + Acetate (R02026). Catalysed by O-acetylhomoserine (thiol)-lyase: HNV03_11735.
- 2-Oxobutanoate <=> (S)-2-Aminobutanoate. (S)-2-Aminobutanoate + 2-Oxoglutarate <=> 2-Oxobutanoate + L-Glutamate (R10991, EC 2.6.1.42). Catalysed by branched-chain amino acid aminotransferase: HNV03_05940, HNV03_09235.
- gamma-L-Glutamyl-L-2-aminobutyrate => Ophthalmate. ATP + gamma-L-Glutamyl-L-2-aminobutyrate + Glycine <=> ADP + Orthophosphate + Ophthalmate (R10994, EC 6.3.2.3). Catalysed by glutathione synthase: gshB (HNV03_13310).
- O-Succinyl-L-homoserine => L-Homocysteine. O-Succinyl-L-homoserine + Hydrogen sulfide <=> L-Homocysteine + Succinate (R01288, EC 2.5.1.-). Catalysed by O-succinylhomoserine sulfhydrylase: HNV03_00720.
- L-Cysteine <=> Pyruvate. L-Cysteine + H2O <=> Hydrogen sulfide + Pyruvate + Ammonia (R00782, EC 4.4.1.13). Catalysed by cysteine-S-conjugate beta-lyase: HNV03_10795.
- 3-Sulfino-L-alanine => 3-Sulfinylpyruvate. 3-Sulfino-L-alanine + 2-Oxoglutarate <=> 3-Sulfinylpyruvate + L-Glutamate (R02619, EC 2.6.1.1). Catalysed by aspartate aminotransferase: HNV03_03590, HNV03_09760.
- Mercaptopyruvate => Pyruvate. Mercaptopyruvate + Thioredoxin <=> Hydrogen sulfide + Pyruvate + Thioredoxin disulfide (R03105, EC 2.8.1.2). Catalysed by thiosulfate/3-mercaptopyruvate sulfurtransferase: HNV03_05380.
- L-Cysteine <=> Mercaptopyruvate. L-Cysteine + 2-Oxoglutarate <=> Mercaptopyruvate + Glutamate (R00896, EC 2.6.1.1). Catalysed by aspartate aminotransferase: HNV03_03590, HNV03_09760.
- L-Cysteate <=> 3-Sulfopyruvate. L-Cysteate + 2-Oxoglutarate <=> 3-Sulfopyruvate + L-Glutamate (R02433, EC 2.6.1.1). Catalysed by aspartate aminotransferase: HNV03_03590, HNV03_09760.
- L-Cystine => Thiocysteine. L-Cystine + H2O <=> Pyruvate + Ammonia + Thiocysteine (R02408, EC 4.4.1.13). Catalysed by cysteine-S-conjugate beta-lyase: HNV03_10795.
- L-Serine => Dehydroalanine. L-Serine <=> Dehydroalanine + H2O (R00590, EC 4.3.1.17). Catalysed by L-serine dehydratase: HNV03_03560.
- O-Phospho-L-serine <=> 3-Phosphonooxypyruvate. O-Phospho-L-serine + 2-Oxoglutarate <=> 3-Phosphonooxypyruvate + L-Glutamate (R04173, EC 2.6.1.52). Catalysed by phosphoserine aminotransferase: serC (HNV03_01720).
- 3-Phosphonooxypyruvate <=> 3-Phospho-D-glycerate. 3-Phospho-D-glycerate + NAD+ <=> 3-Phosphonooxypyruvate + NADH + H+ (R01513, EC 1.1.1.95). Catalysed by D-3-phosphoglycerate dehydrogenase / 2-oxoglutarate reductase: HNV03_01725, HNV03_11935.
- O-Phospho-L-serine => L-Cysteine. O-Phospho-L-serine + Hydrogen sulfide <=> L-Cysteine + Orthophosphate (R07274, EC 2.5.1.47). Catalysed by cysteine synthase: cysK.
- L-Methionine S-oxide => L-Methionine. L-Methionine + Thioredoxin disulfide + H2O <=> L-Methionine S-oxide + Thioredoxin (R02025, EC 1.8.4.14). Catalysed by L-methionine (R)-S-oxide reductase: HNV03_09615.

Name of this pathway: Cysteine and methionine metabolism - Empedobacter stercoris
KEGG pathway este00270
Class: Metabolism > Amino acid metabolism

[Modules complete in this genome]
- Cysteine biosynthesis, serine => cysteine (M00021)
- Methionine degradation (M00035)
